Riboflavin biosynthesis in Microvirga brassicacearum

Class: Cofactor biosynthesis. Proteins placed by automatic annotation (unreviewed entries).

Sub-pathway: 2-hydroxy-3-oxobutyl phosphate from D-ribulose 5-phosphate
Step 1 of 1: 3,4-dihydroxy-2-butanone-4-phosphate synthase (EC 4.1.99.12). Genes: ribB (FEZ63_14755, A0A5N3P930)
  D-ribulose 5-phosphate = (2S)-2-hydroxy-3-oxobutyl phosphate + formate + H(+) [RHEA:18457]

Sub-pathway: 5-amino-6-(D-ribitylamino)uracil from GTP
Step 1 of 4: GTP cyclohydrolase II (EC 3.5.4.25). Genes: ribA (FEZ63_08540, A0A5N3PCC7)
  GTP + 4 H2O = 2,5-diamino-6-hydroxy-4-(5-phosphoribosylamino)-pyrimidine + formate + 2 phosphate + 3 H(+) [RHEA:23704]
Step 2 of 4: diaminohydroxyphosphoribosylaminopyrimidine deaminase (EC 3.5.4.26); 5-amino-6-(5-phosphoribosylamino)uracil reductase (EC 1.1.1.193). Genes: ribD (FEZ63_15010, A0A5N3P8J2)
  2,5-diamino-6-hydroxy-4-(5-phosphoribosylamino)-pyrimidine + H2O + H(+) = 5-amino-6-(5-phospho-D-ribosylamino)uracil + NH4(+) [RHEA:21868]
  5-amino-6-(5-phospho-D-ribitylamino)uracil + NADP(+) = 5-amino-6-(5-phospho-D-ribosylamino)uracil + NADPH + H(+) [RHEA:17845]

Sub-pathway: riboflavin from 2-hydroxy-3-oxobutyl phosphate and 5-amino-6-(D-ribitylamino)uracil
Step 1 of 2: 6,7-dimethyl-8-ribityllumazine synthase (EC 2.5.1.78). Genes: ribH (FEZ63_15020, A0A5N3P8T4)
  (2S)-2-hydroxy-3-oxobutyl phosphate + 5-amino-6-(D-ribitylamino)uracil = 6,7-dimethyl-8-(1-D-ribityl)lumazine + phosphate + 2 H2O + H(+) [RHEA:26152]

Not placed at a step:
Other members. Genes: FEZ63_09875 (A0A5N3PD01)
